# LOC_Os04g46240 targets (part 4 of 11)

Organism: Oryza sativa Japonica Group
Source: PlantRegMap

Genes with the motif in their promoter, continued:
LOC_Os03g36080, LOC_Os03g36320, LOC_Os03g36380, LOC_Os03g36390, LOC_Os03g36419, LOC_Os03g36500, LOC_Os03g36640, LOC_Os03g36650, LOC_Os03g36670, LOC_Os03g36710, LOC_Os03g36750, LOC_Os03g36770, LOC_Os03g36790, LOC_Os03g36870, LOC_Os03g36910, LOC_Os03g36960, LOC_Os03g37010, LOC_Os03g37020, LOC_Os03g37030, LOC_Os03g37140, LOC_Os03g37250, LOC_Os03g37340, LOC_Os03g37360, LOC_Os03g37394, LOC_Os03g37440,
LOC_Os03g37460, LOC_Os03g37490, LOC_Os03g37520, LOC_Os03g37540, LOC_Os03g37554, LOC_Os03g37620, LOC_Os03g37680, LOC_Os03g37700, LOC_Os03g37730, LOC_Os03g37760, LOC_Os03g37820, LOC_Os03g37869, LOC_Os03g37900, LOC_Os03g37915, LOC_Os03g37920, LOC_Os03g37970, LOC_Os03g37984, LOC_Os03g38000, LOC_Os03g38010, LOC_Os03g38040, LOC_Os03g38090, LOC_Os03g38120, LOC_Os03g38150, LOC_Os03g38210, LOC_Os03g38230,
LOC_Os03g38260, LOC_Os03g38300, LOC_Os03g38310, LOC_Os03g38350, LOC_Os03g38480, LOC_Os03g38500, LOC_Os03g38510, LOC_Os03g38520, LOC_Os03g38560, LOC_Os03g38650, LOC_Os03g38660, LOC_Os03g38670, LOC_Os03g38680, LOC_Os03g38745, LOC_Os03g38750, LOC_Os03g38790, LOC_Os03g38800, LOC_Os03g38804, LOC_Os03g38860, LOC_Os03g38870, LOC_Os03g38880, LOC_Os03g38890, LOC_Os03g38930, LOC_Os03g38970, LOC_Os03g38980,
LOC_Os03g38990, LOC_Os03g39040, LOC_Os03g39050, LOC_Os03g39100, LOC_Os03g39160, LOC_Os03g39170, LOC_Os03g39270, LOC_Os03g39284, LOC_Os03g39300, LOC_Os03g39310, LOC_Os03g39370, LOC_Os03g39380, LOC_Os03g39390, LOC_Os03g39400, LOC_Os03g39407, LOC_Os03g39550, LOC_Os03g39602, LOC_Os03g39700, LOC_Os03g39710, LOC_Os03g39720, LOC_Os03g39740, LOC_Os03g39760, LOC_Os03g39780, LOC_Os03g39850, LOC_Os03g39870,
LOC_Os03g39910, LOC_Os03g40040, LOC_Os03g40060, LOC_Os03g40070, LOC_Os03g40090, LOC_Os03g40110, LOC_Os03g40130, LOC_Os03g40170, LOC_Os03g40180, LOC_Os03g40290, LOC_Os03g40390, LOC_Os03g40470, LOC_Os03g40490, LOC_Os03g40550, LOC_Os03g40600, LOC_Os03g40650, LOC_Os03g40700, LOC_Os03g40780, LOC_Os03g40800, LOC_Os03g40930, LOC_Os03g40960, LOC_Os03g41050, LOC_Os03g41070, LOC_Os03g41100, LOC_Os03g41260,
LOC_Os03g41300, LOC_Os03g41339, LOC_Os03g41380, LOC_Os03g41400, LOC_Os03g41419, LOC_Os03g41530, LOC_Os03g41540, LOC_Os03g41570, LOC_Os03g41580, LOC_Os03g41600, LOC_Os03g41612, LOC_Os03g41640, LOC_Os03g41662, LOC_Os03g41690, LOC_Os03g41740, LOC_Os03g41879, LOC_Os03g41920, LOC_Os03g41932, LOC_Os03g41940, LOC_Os03g41990, LOC_Os03g42010, LOC_Os03g42020, LOC_Os03g42040, LOC_Os03g42060, LOC_Os03g42190,
LOC_Os03g42230, LOC_Os03g42280, LOC_Os03g42310, LOC_Os03g42334, LOC_Os03g42350, LOC_Os03g42360, LOC_Os03g42440, LOC_Os03g42480, LOC_Os03g42490, LOC_Os03g42610, LOC_Os03g42654, LOC_Os03g42720, LOC_Os03g42750, LOC_Os03g42760, LOC_Os03g42770, LOC_Os03g42780, LOC_Os03g42799, LOC_Os03g42860, LOC_Os03g42870, LOC_Os03g42880, LOC_Os03g42920, LOC_Os03g42970, LOC_Os03g42990, LOC_Os03g43020, LOC_Os03g43100,
LOC_Os03g43114, LOC_Os03g43140, LOC_Os03g43190, LOC_Os03g43330, LOC_Os03g43350, LOC_Os03g43390, LOC_Os03g43410, LOC_Os03g43420, LOC_Os03g43430, LOC_Os03g43460, LOC_Os03g43470, LOC_Os03g43524, LOC_Os03g43570, LOC_Os03g43580, LOC_Os03g43610, LOC_Os03g43670, LOC_Os03g43730, LOC_Os03g43790, LOC_Os03g43850, LOC_Os03g43900, LOC_Os03g43960, LOC_Os03g43980, LOC_Os03g44010, LOC_Os03g44050, LOC_Os03g44159,
LOC_Os03g44180, LOC_Os03g44210, LOC_Os03g44230, LOC_Os03g44240, LOC_Os03g44270, LOC_Os03g44290, LOC_Os03g44300, LOC_Os03g44340, LOC_Os03g44380, LOC_Os03g44400, LOC_Os03g44430, LOC_Os03g44440, LOC_Os03g44500, LOC_Os03g44510, LOC_Os03g44530, LOC_Os03g44636, LOC_Os03g44660, LOC_Os03g44720, LOC_Os03g44750, LOC_Os03g44780, LOC_Os03g44800, LOC_Os03g44810, LOC_Os03g44820, LOC_Os03g44840, LOC_Os03g44860,
LOC_Os03g44880, LOC_Os03g44890, LOC_Os03g44974, LOC_Os03g44990, LOC_Os03g45000, LOC_Os03g45010, LOC_Os03g45160, LOC_Os03g45180, LOC_Os03g45194, LOC_Os03g45330, LOC_Os03g45350, LOC_Os03g45400, LOC_Os03g45410, LOC_Os03g45440, LOC_Os03g45480, LOC_Os03g45500, LOC_Os03g45540, LOC_Os03g45560, LOC_Os03g45580, LOC_Os03g45670, LOC_Os03g45744, LOC_Os03g45790, LOC_Os03g45800, LOC_Os03g45830, LOC_Os03g45850,
LOC_Os03g45860, LOC_Os03g45880, LOC_Os03g45900, LOC_Os03g45910, LOC_Os03g45970, LOC_Os03g45980, LOC_Os03g46030, LOC_Os03g46040, LOC_Os03g46052, LOC_Os03g46070, LOC_Os03g46134, LOC_Os03g46190, LOC_Os03g46200, LOC_Os03g46230, LOC_Os03g46310, LOC_Os03g46350, LOC_Os03g46424, LOC_Os03g46440, LOC_Os03g46450, LOC_Os03g46454, LOC_Os03g46480, LOC_Os03g46490, LOC_Os03g46530, LOC_Os03g46600, LOC_Os03g46610,
LOC_Os03g46640, LOC_Os03g46650, LOC_Os03g46660, LOC_Os03g46690, LOC_Os03g46710, LOC_Os03g46720, LOC_Os03g46730, LOC_Os03g46740, LOC_Os03g46750, LOC_Os03g46770, LOC_Os03g46780, LOC_Os03g46810, LOC_Os03g46850, LOC_Os03g46910, LOC_Os03g46920, LOC_Os03g46930, LOC_Os03g46940, LOC_Os03g47000, LOC_Os03g47016, LOC_Os03g47030, LOC_Os03g47090, LOC_Os03g47100, LOC_Os03g47110, LOC_Os03g47200, LOC_Os03g47210,
LOC_Os03g47240, LOC_Os03g47246, LOC_Os03g47260, LOC_Os03g47270, LOC_Os03g47280, LOC_Os03g47380, LOC_Os03g47430, LOC_Os03g47460, LOC_Os03g47480, LOC_Os03g47550, LOC_Os03g47580, LOC_Os03g47584, LOC_Os03g47590, LOC_Os03g47610, LOC_Os03g47614, LOC_Os03g47620, LOC_Os03g47640, LOC_Os03g47686, LOC_Os03g47720, LOC_Os03g47780, LOC_Os03g47804, LOC_Os03g47810, LOC_Os03g47820, LOC_Os03g47830, LOC_Os03g47860,
LOC_Os03g47870, LOC_Os03g47902, LOC_Os03g47910, LOC_Os03g47930, LOC_Os03g47980, LOC_Os03g48000, LOC_Os03g48010, LOC_Os03g48050, LOC_Os03g48060, LOC_Os03g48080, LOC_Os03g48090, LOC_Os03g48140, LOC_Os03g48150, LOC_Os03g48160, LOC_Os03g48225, LOC_Os03g48300, LOC_Os03g48320, LOC_Os03g48370, LOC_Os03g48380, LOC_Os03g48490, LOC_Os03g48560, LOC_Os03g48580, LOC_Os03g48600, LOC_Os03g48610, LOC_Os03g48660,
LOC_Os03g48710, LOC_Os03g48810, LOC_Os03g48830, LOC_Os03g48840, LOC_Os03g48850, LOC_Os03g48890, LOC_Os03g48904, LOC_Os03g48920, LOC_Os03g48960, LOC_Os03g48980, LOC_Os03g49000, LOC_Os03g49020, LOC_Os03g49126, LOC_Os03g49200, LOC_Os03g49210, LOC_Os03g49220, LOC_Os03g49240, LOC_Os03g49280, LOC_Os03g49290, LOC_Os03g49330, LOC_Os03g49350, LOC_Os03g49360, LOC_Os03g49410, LOC_Os03g49450, LOC_Os03g49485,
LOC_Os03g49510, LOC_Os03g49524, LOC_Os03g49560, LOC_Os03g49570, LOC_Os03g49590, LOC_Os03g49600, LOC_Os03g49610, LOC_Os03g49640, LOC_Os03g49650, LOC_Os03g49660, LOC_Os03g49680, LOC_Os03g49690, LOC_Os03g49730, LOC_Os03g49740, LOC_Os03g49930, LOC_Os03g49940, LOC_Os03g49960, LOC_Os03g50010, LOC_Os03g50050, LOC_Os03g50070, LOC_Os03g50090, LOC_Os03g50110, LOC_Os03g50150, LOC_Os03g50180, LOC_Os03g50190,
LOC_Os03g50220, LOC_Os03g50260, LOC_Os03g50300, LOC_Os03g50350, LOC_Os03g50364, LOC_Os03g50380, LOC_Os03g50410, LOC_Os03g50420, LOC_Os03g50430, LOC_Os03g50500, LOC_Os03g50510, LOC_Os03g50520, LOC_Os03g50540, LOC_Os03g50550, LOC_Os03g50570, LOC_Os03g50610, LOC_Os03g50620, LOC_Os03g50730, LOC_Os03g50760, LOC_Os03g50780, LOC_Os03g50820, LOC_Os03g50860, LOC_Os03g50870, LOC_Os03g50940, LOC_Os03g51000,
LOC_Os03g51010, LOC_Os03g51020, LOC_Os03g51040, LOC_Os03g51060, LOC_Os03g51100, LOC_Os03g51170, LOC_Os03g51200, LOC_Os03g51210, LOC_Os03g51260, LOC_Os03g51270, LOC_Os03g51390, LOC_Os03g51490, LOC_Os03g51495, LOC_Os03g51510, LOC_Os03g51520, LOC_Os03g51620, LOC_Os03g51670, LOC_Os03g51680, LOC_Os03g51700, LOC_Os03g51780, LOC_Os03g51790, LOC_Os03g51840, LOC_Os03g51850, LOC_Os03g51880, LOC_Os03g51900,
LOC_Os03g51930, LOC_Os03g51984, LOC_Os03g52010, LOC_Os03g52020, LOC_Os03g52120, LOC_Os03g52170, LOC_Os03g52200, LOC_Os03g52210, LOC_Os03g52280, LOC_Os03g52290, LOC_Os03g52300, LOC_Os03g52400, LOC_Os03g52420, LOC_Os03g52430, LOC_Os03g52450, LOC_Os03g52475, LOC_Os03g52490, LOC_Os03g52570, LOC_Os03g52594, LOC_Os03g52620, LOC_Os03g52680, LOC_Os03g52700, LOC_Os03g52720, LOC_Os03g52750, LOC_Os03g52760,
LOC_Os03g52780, LOC_Os03g52794, LOC_Os03g52840, LOC_Os03g52850, LOC_Os03g52870, LOC_Os03g52890, LOC_Os03g52910, LOC_Os03g52920, LOC_Os03g52930, LOC_Os03g52940, LOC_Os03g52960, LOC_Os03g52970, LOC_Os03g52980, LOC_Os03g53000, LOC_Os03g53080, LOC_Os03g53090, LOC_Os03g53140, LOC_Os03g53220, LOC_Os03g53240, LOC_Os03g53260, LOC_Os03g53270, LOC_Os03g53280, LOC_Os03g53320, LOC_Os03g53350, LOC_Os03g53400,
LOC_Os03g53440, LOC_Os03g53470, LOC_Os03g53500, LOC_Os03g53510, LOC_Os03g53620, LOC_Os03g53630, LOC_Os03g53720, LOC_Os03g53730, LOC_Os03g53740, LOC_Os03g53760, LOC_Os03g53770, LOC_Os03g53780, LOC_Os03g53800, LOC_Os03g53820, LOC_Os03g53845, LOC_Os03g53860, LOC_Os03g53880, LOC_Os03g53890, LOC_Os03g53920, LOC_Os03g54010, LOC_Os03g54020, LOC_Os03g54030, LOC_Os03g54063, LOC_Os03g54070, LOC_Os03g54084,
LOC_Os03g54160, LOC_Os03g54170, LOC_Os03g54190, LOC_Os03g54220, LOC_Os03g54230, LOC_Os03g54240, LOC_Os03g54750, LOC_Os03g54860, LOC_Os03g54880, LOC_Os03g54890, LOC_Os03g54910, LOC_Os03g54930, LOC_Os03g54950, LOC_Os03g54980, LOC_Os03g55000, LOC_Os03g55014, LOC_Os03g55080, LOC_Os03g55090, LOC_Os03g55094, LOC_Os03g55100, LOC_Os03g55140, LOC_Os03g55150, LOC_Os03g55200, LOC_Os03g55240, LOC_Os03g55260,
LOC_Os03g55280, LOC_Os03g55300, LOC_Os03g55330, LOC_Os03g55340, LOC_Os03g55410, LOC_Os03g55450, LOC_Os03g55640, LOC_Os03g55704, LOC_Os03g55730, LOC_Os03g55770, LOC_Os03g55784, LOC_Os03g55810, LOC_Os03g55870, LOC_Os03g55880, LOC_Os03g55940, LOC_Os03g55980, LOC_Os03g56020, LOC_Os03g56050, LOC_Os03g56080, LOC_Os03g56190, LOC_Os03g56241, LOC_Os03g56250, LOC_Os03g56260, LOC_Os03g56280, LOC_Os03g56300,
LOC_Os03g56320, LOC_Os03g56350, LOC_Os03g56360, LOC_Os03g56370, LOC_Os03g56390, LOC_Os03g56400, LOC_Os03g56410, LOC_Os03g56460, LOC_Os03g56480, LOC_Os03g56490, LOC_Os03g56520, LOC_Os03g56590, LOC_Os03g56600, LOC_Os03g56610, LOC_Os03g56620, LOC_Os03g56640, LOC_Os03g56670, LOC_Os03g56740, LOC_Os03g56760, LOC_Os03g56781, LOC_Os03g56790, LOC_Os03g56800, LOC_Os03g56830, LOC_Os03g56850, LOC_Os03g56920,
LOC_Os03g56960, LOC_Os03g56970, LOC_Os03g56974, LOC_Os03g56980, LOC_Os03g56990, LOC_Os03g57000, LOC_Os03g57010, LOC_Os03g57040, LOC_Os03g57060, LOC_Os03g57070, LOC_Os03g57080, LOC_Os03g57090, LOC_Os03g57100, LOC_Os03g57130, LOC_Os03g57145, LOC_Os03g57190, LOC_Os03g57280, LOC_Os03g57290, LOC_Os03g57300, LOC_Os03g57360, LOC_Os03g57400, LOC_Os03g57460, LOC_Os03g57510, LOC_Os03g57530, LOC_Os03g57540,
LOC_Os03g57545, LOC_Os03g57620, LOC_Os03g57660, LOC_Os03g57680, LOC_Os03g57690, LOC_Os03g57730, LOC_Os03g57740, LOC_Os03g57750, LOC_Os03g57790, LOC_Os03g57830, LOC_Os03g57870, LOC_Os03g57880, LOC_Os03g57930, LOC_Os03g57950, LOC_Os03g57980, LOC_Os03g58020, LOC_Os03g58050, LOC_Os03g58120, LOC_Os03g58130, LOC_Os03g58140, LOC_Os03g58150, LOC_Os03g58160, LOC_Os03g58180, LOC_Os03g58204, LOC_Os03g58260,
LOC_Os03g58280, LOC_Os03g58320, LOC_Os03g58380, LOC_Os03g58410, LOC_Os03g58430, LOC_Os03g58560, LOC_Os03g58580, LOC_Os03g58590, LOC_Os03g58640, LOC_Os03g58650, LOC_Os03g58670, LOC_Os03g58690, LOC_Os03g58710, LOC_Os03g58720, LOC_Os03g58740, LOC_Os03g58750, LOC_Os03g58764, LOC_Os03g58780, LOC_Os03g58810, LOC_Os03g58890, LOC_Os03g58900, LOC_Os03g58910, LOC_Os03g58920, LOC_Os03g58930, LOC_Os03g58940,
LOC_Os03g58980, LOC_Os03g59020, LOC_Os03g59030, LOC_Os03g59060, LOC_Os03g59160, LOC_Os03g59190, LOC_Os03g59220, LOC_Os03g59225, LOC_Os03g59250, LOC_Os03g59310, LOC_Os03g59350, LOC_Os03g59370, LOC_Os03g59400, LOC_Os03g59460, LOC_Os03g59480, LOC_Os03g59510, LOC_Os03g59520, LOC_Os03g59540, LOC_Os03g59550, LOC_Os03g59560, LOC_Os03g59610, LOC_Os03g59630, LOC_Os03g59650, LOC_Os03g59670, LOC_Os03g59700,
LOC_Os03g59710, LOC_Os03g59730, LOC_Os03g59754, LOC_Os03g59850, LOC_Os03g59860, LOC_Os03g59880, LOC_Os03g59920, LOC_Os03g59930, LOC_Os03g59950, LOC_Os03g59990, LOC_Os03g60020, LOC_Os03g60080, LOC_Os03g60100, LOC_Os03g60130, LOC_Os03g60180, LOC_Os03g60200, LOC_Os03g60240, LOC_Os03g60250, LOC_Os03g60260, LOC_Os03g60360, LOC_Os03g60380, LOC_Os03g60390, LOC_Os03g60400, LOC_Os03g60440, LOC_Os03g60520,
LOC_Os03g60540, LOC_Os03g60560, LOC_Os03g60630, LOC_Os03g60660, LOC_Os03g60730, LOC_Os03g60740, LOC_Os03g60750, LOC_Os03g60760, LOC_Os03g60780, LOC_Os03g60880, LOC_Os03g60900, LOC_Os03g60910, LOC_Os03g60920, LOC_Os03g60930, LOC_Os03g60939, LOC_Os03g60992, LOC_Os03g61019, LOC_Os03g61130, LOC_Os03g61140, LOC_Os03g61270, LOC_Os03g61290, LOC_Os03g61330, LOC_Os03g61340, LOC_Os03g61360, LOC_Os03g61390,
LOC_Os03g61400, LOC_Os03g61470, LOC_Os03g61480, LOC_Os03g61500, LOC_Os03g61530, LOC_Os03g61540, LOC_Os03g61550, LOC_Os03g61560, LOC_Os03g61600, LOC_Os03g61610, LOC_Os03g61680, LOC_Os03g61690, LOC_Os03g61730, LOC_Os03g61750, LOC_Os03g61790, LOC_Os03g61800, LOC_Os03g61840, LOC_Os03g61890, LOC_Os03g61960, LOC_Os03g61970, LOC_Os03g62040, LOC_Os03g62070, LOC_Os03g62100, LOC_Os03g62110, LOC_Os03g62160,
LOC_Os03g62170, LOC_Os03g62210, LOC_Os03g62220, LOC_Os03g62230, LOC_Os03g62250, LOC_Os03g62260, LOC_Os03g62280, LOC_Os03g62290, LOC_Os03g62360, LOC_Os03g62400, LOC_Os03g62420, LOC_Os03g62430, LOC_Os03g62480, LOC_Os03g62490, LOC_Os03g62530, LOC_Os03g62550, LOC_Os03g62630, LOC_Os03g62650, LOC_Os03g62680, LOC_Os03g62690, LOC_Os03g62700, LOC_Os03g62720, LOC_Os03g62750, LOC_Os03g62760, LOC_Os03g62770,
LOC_Os03g62780, LOC_Os03g62840, LOC_Os03g62860, LOC_Os03g62870, LOC_Os03g62920, LOC_Os03g62950, LOC_Os03g63074, LOC_Os03g63160, LOC_Os03g63170, LOC_Os03g63210, LOC_Os03g63250, LOC_Os03g63260, LOC_Os03g63290, LOC_Os03g63300, LOC_Os03g63320, LOC_Os03g63330, LOC_Os03g63390, LOC_Os03g63400, LOC_Os03g63410, LOC_Os03g63420, LOC_Os03g63440, LOC_Os03g63490, LOC_Os03g63500, LOC_Os03g63540, LOC_Os03g63550,
LOC_Os03g63554, LOC_Os03g63560, LOC_Os03g63580, LOC_Os03g63590, LOC_Os03g63640, LOC_Os03g63650, LOC_Os03g63660, LOC_Os03g63670, LOC_Os03g63680, LOC_Os03g63690, LOC_Os03g63700, LOC_Os03g63720, LOC_Os03g63730, LOC_Os03g63740, LOC_Os03g63800, LOC_Os03g63860, LOC_Os03g63880, LOC_Os03g63910, LOC_Os03g63920, LOC_Os03g64080, LOC_Os03g64110, LOC_Os03g64140, LOC_Os03g64150, LOC_Os03g64160, LOC_Os03g64190,
LOC_Os03g64330, LOC_Os03g64350, LOC_Os03g64370, LOC_Os03g64390, LOC_Os03g64415, LOC_Os04g01020, LOC_Os04g01110, LOC_Os04g01130, LOC_Os04g01150, LOC_Os04g01170, LOC_Os04g01240, LOC_Os04g01280, LOC_Os04g01290, LOC_Os04g01439, LOC_Os04g01460, LOC_Os04g01480, LOC_Os04g01520, LOC_Os04g01570, LOC_Os04g01600, LOC_Os04g01610, LOC_Os04g01640, LOC_Os04g01830, LOC_Os04g01910, LOC_Os04g01920, LOC_Os04g01950,
LOC_Os04g01970, LOC_Os04g01980, LOC_Os04g01990, LOC_Os04g02070, LOC_Os04g02100, LOC_Os04g02140, LOC_Os04g02160, LOC_Os04g02310, LOC_Os04g02330, LOC_Os04g02340, LOC_Os04g02360, LOC_Os04g02400, LOC_Os04g02470, LOC_Os04g02560, LOC_Os04g02570, LOC_Os04g02650, LOC_Os04g02660, LOC_Os04g02670, LOC_Os04g02680, LOC_Os04g02690, LOC_Os04g02700, LOC_Os04g02730, LOC_Os04g02754, LOC_Os04g02790, LOC_Os04g02840,
LOC_Os04g02850, LOC_Os04g02890, LOC_Os04g02940, LOC_Os04g03000, LOC_Os04g03200, LOC_Os04g03220, LOC_Os04g03240, LOC_Os04g03360, LOC_Os04g03510, LOC_Os04g03530, LOC_Os04g03880, LOC_Os04g03910, LOC_Os04g03920, LOC_Os04g04000, LOC_Os04g04010, LOC_Os04g04020, LOC_Os04g04030, LOC_Os04g04070, LOC_Os04g04120, LOC_Os04g04140, LOC_Os04g04180, LOC_Os04g04200, LOC_Os04g04230, LOC_Os04g04240, LOC_Os04g04254,
LOC_Os04g04290, LOC_Os04g04300, LOC_Os04g04310, LOC_Os04g04320, LOC_Os04g04340, LOC_Os04g04380, LOC_Os04g04590, LOC_Os04g04610, LOC_Os04g04620, LOC_Os04g04660, LOC_Os04g04710, LOC_Os04g04730, LOC_Os04g04750, LOC_Os04g04780, LOC_Os04g04790, LOC_Os04g04870, LOC_Os04g04930, LOC_Os04g04950, LOC_Os04g04970, LOC_Os04g05020, LOC_Os04g05030, LOC_Os04g05050, LOC_Os04g05060, LOC_Os04g05070, LOC_Os04g05120,
LOC_Os04g05150, LOC_Os04g05230, LOC_Os04g05250, LOC_Os04g05280, LOC_Os04g05330, LOC_Os04g05340, LOC_Os04g05370, LOC_Os04g05410, LOC_Os04g05420, LOC_Os04g05430, LOC_Os04g05460, LOC_Os04g05530, LOC_Os04g05580, LOC_Os04g05600, LOC_Os04g05630, LOC_Os04g05640, LOC_Os04g05820, LOC_Os04g05840, LOC_Os04g05860, LOC_Os04g05870, LOC_Os04g05880, LOC_Os04g05910, LOC_Os04g05940, LOC_Os04g05960, LOC_Os04g06000,
LOC_Os04g06110, LOC_Os04g06170, LOC_Os04g06244, LOC_Os04g06280, LOC_Os04g06360, LOC_Os04g06400, LOC_Os04g06560, LOC_Os04g06590, LOC_Os04g06640, LOC_Os04g06650, LOC_Os04g06670, LOC_Os04g06734, LOC_Os04g06850, LOC_Os04g06860, LOC_Os04g06870, LOC_Os04g06879, LOC_Os04g06950, LOC_Os04g07010, LOC_Os04g07090, LOC_Os04g07170, LOC_Os04g07230, LOC_Os04g07280, LOC_Os04g07310, LOC_Os04g07330, LOC_Os04g07350,
LOC_Os04g07380, LOC_Os04g07460, LOC_Os04g07470, LOC_Os04g07500, LOC_Os04g07520, LOC_Os04g07540, LOC_Os04g07690, LOC_Os04g07720, LOC_Os04g07750, LOC_Os04g07808, LOC_Os04g07850, LOC_Os04g07920, LOC_Os04g07970, LOC_Os04g08034, LOC_Os04g08060, LOC_Os04g08070, LOC_Os04g08110, LOC_Os04g08160, LOC_Os04g08170, LOC_Os04g08200, LOC_Os04g08210, LOC_Os04g08240, LOC_Os04g08250, LOC_Os04g08300, LOC_Os04g08320,
LOC_Os04g08340, LOC_Os04g08400, LOC_Os04g08460, LOC_Os04g08470, LOC_Os04g08480, LOC_Os04g08530, LOC_Os04g08550, LOC_Os04g08600, LOC_Os04g08630, LOC_Os04g08650, LOC_Os04g08730, LOC_Os04g08749, LOC_Os04g08792, LOC_Os04g08815, LOC_Os04g08828, LOC_Os04g09320, LOC_Os04g09330, LOC_Os04g09360, LOC_Os04g09410, LOC_Os04g09450, LOC_Os04g09520, LOC_Os04g09530, LOC_Os04g09550, LOC_Os04g09590, LOC_Os04g09790,
LOC_Os04g09800, LOC_Os04g09820, LOC_Os04g09830, LOC_Os04g09910, LOC_Os04g10140, LOC_Os04g10180, LOC_Os04g10210, LOC_Os04g10214, LOC_Os04g10219, LOC_Os04g10230, LOC_Os04g10270, LOC_Os04g10330, LOC_Os04g10340, LOC_Os04g10360, LOC_Os04g10370, LOC_Os04g10420, LOC_Os04g10434, LOC_Os04g10460, LOC_Os04g10470, LOC_Os04g10569, LOC_Os04g10600, LOC_Os04g10650, LOC_Os04g10690, LOC_Os04g10730, LOC_Os04g10780,
LOC_Os04g11004, LOC_Os04g11070, LOC_Os04g11170, LOC_Os04g11200, LOC_Os04g11230, LOC_Os04g11270, LOC_Os04g11330, LOC_Os04g11440, LOC_Os04g11450, LOC_Os04g11480, LOC_Os04g11540, LOC_Os04g11590, LOC_Os04g11660, LOC_Os04g11720, LOC_Os04g11750, LOC_Os04g11790, LOC_Os04g11830, LOC_Os04g11860, LOC_Os04g11940, LOC_Os04g11956, LOC_Os04g11962, LOC_Os04g11990, LOC_Os04g12030, LOC_Os04g12070, LOC_Os04g12120,
LOC_Os04g12180, LOC_Os04g12340, LOC_Os04g12440, LOC_Os04g12450, LOC_Os04g12480, LOC_Os04g12530, LOC_Os04g12550, LOC_Os04g12620, LOC_Os04g12690, LOC_Os04g12744, LOC_Os04g12780, LOC_Os04g12790, LOC_Os04g12850, LOC_Os04g12890, LOC_Os04g13040, LOC_Os04g13130, LOC_Os04g13150, LOC_Os04g13160, LOC_Os04g13190, LOC_Os04g13200, LOC_Os04g13210, LOC_Os04g13230, LOC_Os04g13240, LOC_Os04g13260, LOC_Os04g13280,
LOC_Os04g13350, LOC_Os04g13410, LOC_Os04g13450, LOC_Os04g13460, LOC_Os04g13550, LOC_Os04g13610, LOC_Os04g13680, LOC_Os04g13690, LOC_Os04g13710, LOC_Os04g13770, LOC_Os04g13860, LOC_Os04g13874, LOC_Os04g13890, LOC_Os04g13930, LOC_Os04g14090, LOC_Os04g14130, LOC_Os04g14140, LOC_Os04g14180, LOC_Os04g14210, LOC_Os04g14240, LOC_Os04g14250, LOC_Os04g14270, LOC_Os04g14320, LOC_Os04g14340, LOC_Os04g14370,
LOC_Os04g14410, LOC_Os04g14510, LOC_Os04g14530, LOC_Os04g14560, LOC_Os04g14654, LOC_Os04g14680, LOC_Os04g14730, LOC_Os04g14740, LOC_Os04g14760, LOC_Os04g14790, LOC_Os04g14820, LOC_Os04g14840, LOC_Os04g14850, LOC_Os04g14860, LOC_Os04g14890, LOC_Os04g14970, LOC_Os04g14980, LOC_Os04g15000, LOC_Os04g15550, LOC_Os04g15570, LOC_Os04g15600, LOC_Os04g15620, LOC_Os04g15680, LOC_Os04g15780, LOC_Os04g15790,
LOC_Os04g15890, LOC_Os04g15900, LOC_Os04g15944, LOC_Os04g16020, LOC_Os04g16060, LOC_Os04g16070, LOC_Os04g16080, LOC_Os04g16150, LOC_Os04g16160, LOC_Os04g16190, LOC_Os04g16230, LOC_Os04g16440, LOC_Os04g16500, LOC_Os04g16580, LOC_Os04g16630, LOC_Os04g16670, LOC_Os04g16850, LOC_Os04g16870, LOC_Os04g16900, LOC_Os04g16950, LOC_Os04g17064, LOC_Os04g17080, LOC_Os04g17100, LOC_Os04g17120, LOC_Os04g17130,
LOC_Os04g17190, LOC_Os04g17200, LOC_Os04g17220, LOC_Os04g17230, LOC_Os04g17270, LOC_Os04g17280, LOC_Os04g17310, LOC_Os04g17590, LOC_Os04g17660, LOC_Os04g17700, LOC_Os04g17730, LOC_Os04g17900, LOC_Os04g18030, LOC_Os04g18110, LOC_Os04g18130, LOC_Os04g18140, LOC_Os04g18230, LOC_Os04g18360, LOC_Os04g18400, LOC_Os04g18430, LOC_Os04g18490, LOC_Os04g18510, LOC_Os04g18530, LOC_Os04g18570, LOC_Os04g18590,
LOC_Os04g18650, LOC_Os04g18740, LOC_Os04g18780, LOC_Os04g18790, LOC_Os04g18800, LOC_Os04g18820, LOC_Os04g18830, LOC_Os04g18900, LOC_Os04g18920, LOC_Os04g18930, LOC_Os04g18980, LOC_Os04g19030, LOC_Os04g19050, LOC_Os04g19310, LOC_Os04g19330, LOC_Os04g19380, LOC_Os04g19390, LOC_Os04g19400, LOC_Os04g19490, LOC_Os04g19570, LOC_Os04g19590, LOC_Os04g19620, LOC_Os04g19670, LOC_Os04g19700, LOC_Os04g19710,
LOC_Os04g19740, LOC_Os04g19780, LOC_Os04g19790, LOC_Os04g19820, LOC_Os04g19830, LOC_Os04g19850, LOC_Os04g19920, LOC_Os04g19990, LOC_Os04g20054, LOC_Os04g20090, LOC_Os04g20180, LOC_Os04g20210, LOC_Os04g20220, LOC_Os04g20260, LOC_Os04g20270, LOC_Os04g20280, LOC_Os04g20290, LOC_Os04g20380, LOC_Os04g20400, LOC_Os04g20450, LOC_Os04g20510, LOC_Os04g20540, LOC_Os04g20590, LOC_Os04g20630, LOC_Os04g20650,
LOC_Os04g20680, LOC_Os04g20690, LOC_Os04g20900, LOC_Os04g20910, LOC_Os04g20930, LOC_Os04g20950, LOC_Os04g20990, LOC_Os04g21020, LOC_Os04g21040, LOC_Os04g21050, LOC_Os04g21060, LOC_Os04g21100, LOC_Os04g21110, LOC_Os04g21120, LOC_Os04g21130, LOC_Os04g21230, LOC_Os04g21260, LOC_Os04g21360, LOC_Os04g21430, LOC_Os04g21460, LOC_Os04g21470, LOC_Os04g21570, LOC_Os04g21600, LOC_Os04g21610, LOC_Os04g21650,
LOC_Os04g21660, LOC_Os04g21700, LOC_Os04g21740, LOC_Os04g21810, LOC_Os04g21840, LOC_Os04g21900, LOC_Os04g21980, LOC_Os04g21990, LOC_Os04g22040, LOC_Os04g22060, LOC_Os04g22130, LOC_Os04g22140, LOC_Os04g22150, LOC_Os04g22190, LOC_Os04g22210, LOC_Os04g22230, LOC_Os04g22300, LOC_Os04g22330, LOC_Os04g22360, LOC_Os04g22420, LOC_Os04g22450, LOC_Os04g22570, LOC_Os04g22680, LOC_Os04g22700, LOC_Os04g22760,
LOC_Os04g22780, LOC_Os04g22820, LOC_Os04g22870, LOC_Os04g22940, LOC_Os04g22970, LOC_Os04g23000, LOC_Os04g23040, LOC_Os04g23180, LOC_Os04g23210, LOC_Os04g23240, LOC_Os04g23250, LOC_Os04g23340, LOC_Os04g23500, LOC_Os04g23510, LOC_Os04g23580, LOC_Os04g23590, LOC_Os04g23660, LOC_Os04g23689, LOC_Os04g23710, LOC_Os04g23820, LOC_Os04g23830, LOC_Os04g23849, LOC_Os04g23880, LOC_Os04g23890, LOC_Os04g23980,
LOC_Os04g23990, LOC_Os04g24000, LOC_Os04g24030, LOC_Os04g24070, LOC_Os04g24090, LOC_Os04g24100, LOC_Os04g24120, LOC_Os04g24140, LOC_Os04g24165, LOC_Os04g24170, LOC_Os04g24180, LOC_Os04g24190, LOC_Os04g24200, LOC_Os04g24240, LOC_Os04g24274, LOC_Os04g24290, LOC_Os04g24350, LOC_Os04g24360, LOC_Os04g24410, LOC_Os04g24414, LOC_Os04g24520, LOC_Os04g24530, LOC_Os04g24600, LOC_Os04g24610, LOC_Os04g24720,
LOC_Os04g24820, LOC_Os04g24840, LOC_Os04g24900, LOC_Os04g24930, LOC_Os04g24950, LOC_Os04g24960, LOC_Os04g24970, LOC_Os04g25060, LOC_Os04g25070, LOC_Os04g25100, LOC_Os04g25180, LOC_Os04g25210, LOC_Os04g25260, LOC_Os04g25280, LOC_Os04g25290, LOC_Os04g25320, LOC_Os04g25380, LOC_Os04g25480, LOC_Os04g25490, LOC_Os04g25550, LOC_Os04g25610, LOC_Os04g25650, LOC_Os04g25720, LOC_Os04g25784, LOC_Os04g25790,
LOC_Os04g25820, LOC_Os04g25840, LOC_Os04g25880, LOC_Os04g25890, LOC_Os04g25950, LOC_Os04g25960, LOC_Os04g25970, LOC_Os04g25990, LOC_Os04g26010, LOC_Os04g26140, LOC_Os04g26200, LOC_Os04g26360, LOC_Os04g26420, LOC_Os04g26450, LOC_Os04g26510, LOC_Os04g26520, LOC_Os04g26540, LOC_Os04g26590, LOC_Os04g26620, LOC_Os04g26680, LOC_Os04g26700, LOC_Os04g26841, LOC_Os04g26870, LOC_Os04g26890, LOC_Os04g26930,
LOC_Os04g26994, LOC_Os04g27010, LOC_Os04g27050, LOC_Os04g27080, LOC_Os04g27180, LOC_Os04g27200, LOC_Os04g27220, LOC_Os04g27330, LOC_Os04g27380, LOC_Os04g27410, LOC_Os04g27440, LOC_Os04g27480, LOC_Os04g27560, LOC_Os04g27570, LOC_Os04g27600, LOC_Os04g27740, LOC_Os04g27750, LOC_Os04g27800, LOC_Os04g27820, LOC_Os04g27840, LOC_Os04g27860, LOC_Os04g27870, LOC_Os04g27880, LOC_Os04g27960, LOC_Os04g27990,
LOC_Os04g28010, LOC_Os04g28040, LOC_Os04g28060, LOC_Os04g28074, LOC_Os04g28090, LOC_Os04g28100, LOC_Os04g28170, LOC_Os04g28180, LOC_Os04g28250, LOC_Os04g28260, LOC_Os04g28270, LOC_Os04g28280, LOC_Os04g28290, LOC_Os04g28300, LOC_Os04g28310, LOC_Os04g28320, LOC_Os04g28330, LOC_Os04g28360, LOC_Os04g28370, LOC_Os04g28390, LOC_Os04g28440, LOC_Os04g28470, LOC_Os04g28490, LOC_Os04g28530, LOC_Os04g28630,
LOC_Os04g28640, LOC_Os04g28700, LOC_Os04g28805, LOC_Os04g28830, LOC_Os04g28860, LOC_Os04g28880, LOC_Os04g28970, LOC_Os04g28980, LOC_Os04g28990, LOC_Os04g29010, LOC_Os04g29040, LOC_Os04g29050, LOC_Os04g29060, LOC_Os04g29080, LOC_Os04g29240, LOC_Os04g29250, LOC_Os04g29350, LOC_Os04g29380, LOC_Os04g29400, LOC_Os04g29410, LOC_Os04g29440, LOC_Os04g29490, LOC_Os04g29510, LOC_Os04g29530, LOC_Os04g29610,
LOC_Os04g29730, LOC_Os04g29780, LOC_Os04g29790, LOC_Os04g29850, LOC_Os04g29860, LOC_Os04g29950, LOC_Os04g29990, LOC_Os04g30000, LOC_Os04g30010, LOC_Os04g30020, LOC_Os04g30070, LOC_Os04g30080, LOC_Os04g30150, LOC_Os04g30200, LOC_Os04g30210, LOC_Os04g30220, LOC_Os04g30230, LOC_Os04g30320, LOC_Os04g30370, LOC_Os04g30380, LOC_Os04g30410, LOC_Os04g30430, LOC_Os04g30470, LOC_Os04g30480, LOC_Os04g30570,
LOC_Os04g30650, LOC_Os04g30680, LOC_Os04g30740, LOC_Os04g30780, LOC_Os04g30810, LOC_Os04g30820, LOC_Os04g30880, LOC_Os04g30910, LOC_Os04g30940, LOC_Os04g30980, LOC_Os04g31000, LOC_Os04g31010, LOC_Os04g31040, LOC_Os04g31130, LOC_Os04g31140, LOC_Os04g31190, LOC_Os04g31230, LOC_Os04g31240, LOC_Os04g31250, LOC_Os04g31270, LOC_Os04g31300, LOC_Os04g31310, LOC_Os04g31330, LOC_Os04g31340, LOC_Os04g31520,
LOC_Os04g31530, LOC_Os04g31540, LOC_Os04g31570, LOC_Os04g31580, LOC_Os04g31630, LOC_Os04g31670, LOC_Os04g31690, LOC_Os04g31700, LOC_Os04g31720, LOC_Os04g31804, LOC_Os04g31820, LOC_Os04g31840, LOC_Os04g31850, LOC_Os04g31870, LOC_Os04g31880, LOC_Os04g31910, LOC_Os04g31950, LOC_Os04g31960, LOC_Os04g31971, LOC_Os04g32010, LOC_Os04g32080, LOC_Os04g32090, LOC_Os04g32120, LOC_Os04g32150, LOC_Os04g32160,
LOC_Os04g32180, LOC_Os04g32190, LOC_Os04g32220, LOC_Os04g32250, LOC_Os04g32260, LOC_Os04g32300, LOC_Os04g32310, LOC_Os04g32320, LOC_Os04g32390, LOC_Os04g32430, LOC_Os04g32460, LOC_Os04g32490, LOC_Os04g32510, LOC_Os04g32570, LOC_Os04g32590, LOC_Os04g32600, LOC_Os04g32610, LOC_Os04g32650, LOC_Os04g32710, LOC_Os04g32720, LOC_Os04g32760, LOC_Os04g32790, LOC_Os04g32870, LOC_Os04g32890, LOC_Os04g32900
